Fatty Acid Metabolism in Clostridium saccharolyticum An168
Subsystem of EMBL GEMs Clostridium saccharolyticum An168, a genome-scale metabolic model of Clostridium saccharolyticum An168. It holds 3 reactions.
The model file names no subsystems; reactions are grouped by the subsystem or pathway that their identifiers have in BiGG, VMH, KEGG or MetaCyc, so a group may be only a fragment of its pathway.

- H+ + NADPH + O2 + Palmitoyl-CoA (n-C16:0CoA) → 2 H2O + Hexadecenoyl-CoA (n-C16:1CoA) + NADP+ in the cytosol. Palmitoyl CoA desaturase  n C160CoA   n C161CoA (EC 1.14.19.1), no gene assigned.
- ATP + 9 CoA + 7 FAD + 8 H2O + 8 NAD+ + Octadecenoate (n-C18:1) → 9 Acetyl-CoA + AMP + 7 FADH2 + 8 H+ + 8 NADH + Diphosphate in the cytosol. FAO10, no gene assigned.
- ATP + 9 CoA + 8 FAD + 8 H2O + 8 NAD+ + Octadecanoate (n-C18:0) → 9 Acetyl-CoA + AMP + 8 FADH2 + 8 H+ + 8 NADH + Diphosphate in the cytosol. Fatty acid oxidation (octadecanoate), no gene assigned.